Organism: Chromohalobacter marismortui. Proteins placed by automatic annotation (unreviewed entries).

Member: anhydro-N-acetylmuramic acid kinase (EC 2.7.1.170). Genes: anmK (C8E00_1102, A0A4R7NFK9)
  1,6-anhydro-N-acetyl-beta-muramate + ATP + H2O = N-acetyl-D-muramate 6-phosphate + ADP + H(+) [RHEA:24952]

Pathway: 1,6-anhydro-N-acetylmuramate degradation (amino-sugar metabolism) in Chromohalobacter marismortui.
